Pathway: Oxidative phosphorylation - Chryseobacterium gambrini
KEGG pathway cgam00190
Organism: Chryseobacterium gambrini (Prokaryotes > Bacteria > Bacteroidota > Chryseobacterium)
Derived from the reference map by orthology, which does not show that the pathway is active here.
Only part of this genome's gene assignments is listed here.
Class: Metabolism > Energy metabolism

Reactions
  Succinate + Quinone => Fumarate + Hydroquinone. Quinone + Succinate <=> Hydroquinone + Fumarate (R02164, EC 1.3.5.1). Catalysed by succinate dehydrogenase cytochrome b subunit: PFY09_10105.
  Ubiquinone + NADH + H+ => Ubiquinol + NAD+. Ubiquinone + NADH + H+ + 4 H+ <=> Ubiquinol + NAD+ + 4 H+ (R11945, EC 7.1.1.2). Catalysed by NADH-quinone oxidoreductase subunit D: nuoD (PFY09_16625); NADH-quinone oxidoreductase subunit F: nuoF (PFY09_16615); NADH-quinone oxidoreductase subunit H: nuoH (PFY09_16600); NADH-quinone oxidoreductase subunit K: nuoK (PFY09_16585); NADH-quinone oxidoreductase subunit L: nuoL (PFY09_16580).

Other genes on the map
  ppk1 (PFY09_07400): polyphosphate kinase [K00937; EC 2.7.4.1]
  PFY09_01875: inorganic pyrophosphatase [K01507; EC 3.6.1.1]
  atpB (PFY09_03220): F-type H+-transporting ATPase subunit a [K02108]
  atpE (PFY09_03215): F-type H+-transporting ATPase subunit c [K02110]
  atpA (PFY09_03200): F-type H+/Na+-transporting ATPase subunit alpha [K02111; EC 7.1.2.2, 7.2.2.1]
  atpD (PFY09_02850): F-type H+/Na+-transporting ATPase subunit beta [K02112; EC 7.1.2.2, 7.2.2.1]
  atpH (PFY09_03205): F-type H+-transporting ATPase subunit delta [K02113]
  PFY09_02845: F0F1 ATP synthase subunit epsilon [K02114]
  atpG (PFY09_03195): F-type H+-transporting ATPase subunit gamma [K02115]
  ccoN (PFY09_09320): cytochrome c oxidase cbb3-type subunit I/II [K15862; EC 7.1.1.9]
  ccoN (PFY09_11635): cytochrome c oxidase cbb3-type subunit I/II [K15862; EC 7.1.1.9]

Modules complete in this genome
  F-type ATPase, prokaryotes and chloroplasts (M00157)
